Receptor: Cxcr5
Organism: Rattus norvegicus
Protein name: C-X-C chemokine receptor type 5

Ligands in cell-cell communication lists:
Cxcl13: listed by ConnectomeDB2025; inferred from the human pair; PMID 9463416, 9486651